EMBL GEMs Methyloprofundus sedimenti WF1: Polyprenyl Metabolism
Organism: Methyloprofundus sedimenti WF1
3 reactions and 2 genes.
The model file names no subsystems; reactions are grouped by the subsystem or pathway that their identifiers have in BiGG, VMH, KEGG or MetaCyc, so a group may be only a fragment of its pathway.

reaction | equation | compartment | EC | gene rule | PMID
DPPS: Decaprenyl synthase | Farnesyl diphosphate + 7 Isopentenyl diphosphate → 7 Diphosphate + All trans Decaprenyl diphosphate | cytosol | 2.5.1.91 | WP_080521530.1 | -
UDPDPS: Undecaprenyl-diphosphate synthase | Isopentenyl diphosphate + All trans Decaprenyl diphosphate → Diphosphate + Undecaprenyl diphosphate | cytosol | - | WP_080521530.1 | -
MECDPDH: 2C-methyl-D-erythritol 2,4 cyclodiphosphate dehydratase | 2-C-methyl-D-erythritol 2,4-cyclodiphosphate + H+ → 1-hydroxy-2-methyl-2-(E)-butenyl 4-diphosphate + H2O | cytosol | - | WP_080523126.1 | -